Peptidoglycan biosynthesis in Paenibacillus spiritus

Class: Cell wall biogenesis. Proteins placed by automatic annotation (unreviewed entries).

Member: D-alanine--D-alanine ligase (EC 6.3.2.4). Genes: ddl (F4V43_17800, A0A5J5FUD5), ddl (F4V43_01095, A0A5J5GJR6)
  2 D-alanine + ATP = D-alanyl-D-alanine + ADP + phosphate + H(+) [RHEA:11224]
Member: UDP-N-acetylmuramate dehydrogenase (EC 1.3.1.98). Genes: murB (F4V43_06530, A0A5J5GGF4)
  UDP-N-acetyl-alpha-D-muramate + NADP(+) = UDP-N-acetyl-3-O-(1-carboxyvinyl)-alpha-D-glucosamine + NADPH + H(+) [RHEA:12248]
Member: glutamate racemase (EC 5.1.1.3). Genes: racE (F4V43_15825, A0A5J5FZQ3), murI (F4V43_06865, A0A5J5GCR9)
  L-glutamate = D-glutamate [RHEA:12813]
Member: UDP-N-acetylmuramoyl-L-alanine--D-glutamate ligase (EC 6.3.2.9). Genes: murD (F4V43_03700, A0A5J5GHE2)
  UDP-N-acetyl-alpha-D-muramoyl-L-alanine + D-glutamate + ATP = UDP-N-acetyl-alpha-D-muramoyl-L-alanyl-D-glutamate + ADP + phosphate + H(+) [RHEA:16429]
Member: UDP-N-acetylglucosamine 1-carboxyvinyltransferase (EC 2.5.1.7). Genes: murA (F4V43_17335, A0A5J5FW37), murA (F4V43_10660, A0A5J5GAY5), murA (F4V43_03685, A0A5J5GIR7)
  phosphoenolpyruvate + UDP-N-acetyl-alpha-D-glucosamine = UDP-N-acetyl-3-O-(1-carboxyvinyl)-alpha-D-glucosamine + phosphate [RHEA:18681]
Member: UDP-N-acetylmuramate--L-alanine ligase (EC 6.3.2.8). Genes: murC (F4V43_14815, A0A5J5G178)
  UDP-N-acetyl-alpha-D-muramate + L-alanine + ATP = UDP-N-acetyl-alpha-D-muramoyl-L-alanine + ADP + phosphate + H(+) [RHEA:23372]
Member: UDP-N-acetylmuramoyl-L-alanyl-D-glutamate--2,6-diaminopimelate ligase (EC 6.3.2.13). Genes: murE (F4V43_03715, A0A5J5GIQ1)
  UDP-N-acetyl-alpha-D-muramoyl-L-alanyl-D-glutamate + meso-2,6-diaminopimelate + ATP = UDP-N-acetyl-alpha-D-muramoyl-L-alanyl-gamma-D-glutamyl-meso-2,6-diaminopimelate + ADP + phosphate + H(+) [RHEA:23676]
Member: UDP-N-acetylmuramoyl-tripeptide--D-alanyl-D-alanine ligase (EC 6.3.2.10). Genes: murF (F4V43_03710, A0A5J5GHP7)
  D-alanyl-D-alanine + UDP-N-acetyl-alpha-D-muramoyl-L-alanyl-gamma-D-glutamyl-meso-2,6-diaminopimelate + ATP = UDP-N-acetyl-alpha-D-muramoyl-L-alanyl-gamma-D-glutamyl-meso-2,6-diaminopimeloyl-D-alanyl-D-alanine + ADP + phosphate + H(+) [RHEA:28374]
Member: phospho-N-acetylmuramoyl-pentapeptide-transferase (EC 2.7.8.13). Genes: mraY (F4V43_03705, A0A5J5GJ01)
  UDP-N-acetyl-alpha-D-muramoyl-L-alanyl-gamma-D-glutamyl-meso-2,6-diaminopimeloyl-D-alanyl-D-alanine + di-trans,octa-cis-undecaprenyl phosphate = di-trans,octa-cis-undecaprenyl diphospho-N-acetyl-alpha-D-muramoyl-L-alanyl-D-glutamyl-meso-2,6-diaminopimeloyl-D-alanyl-D-alanine + UMP [RHEA:28386]
Member: undecaprenyldiphospho-muramoylpentapeptide beta-N-acetylglucosaminyltransferase (EC 2.4.1.227). Genes: murG (F4V43_03690, A0A5J5GHA2)
  di-trans,octa-cis-undecaprenyl diphospho-N-acetyl-alpha-D-muramoyl-L-alanyl-D-glutamyl-meso-2,6-diaminopimeloyl-D-alanyl-D-alanine + UDP-N-acetyl-alpha-D-glucosamine = di-trans,octa-cis-undecaprenyl diphospho-[N-acetyl-alpha-D-glucosaminyl-(1->4)]-N-acetyl-alpha-D-muramoyl-L-alanyl-D-glutamyl-meso-2,6-diaminopimeloyl-D-alanyl-D-alanine + UDP + H(+) [RHEA:31227]
Other members. Genes: F4V43_18580 (A0A5J5FT78), F4V43_10855 (A0A5J5G8P4), F4V43_09485 (A0A5J5G9T2), F4V43_02795 (A0A5J5GIB2)
